Carbohydrate-active enzymes of one genome, by CAZy family (locus or protein name [GenBank protein]).
Glycoside Hydrolases (GH) in 32 proteins; GlycosylTransferases (GT) in 34 proteins; Polysaccharide Lyases (PL) in 2 proteins; Carbohydrate Esterases (CE) in 3 proteins; Auxiliary Activitys (AA) in 2 proteins; Carbohydrate-Binding Modules (CBM) in 9 proteins

GH1 (2): ND443_09750 [UZX57298.1]; ND443_06740 [UZX59768.1]
GH2 (2): ND443_10375 [UZX57409.1]; ND443_04710 [UZX59399.1]
GH3 (1): ND443_06625 (NagZ) [UZX59747.1]
GH4 (1): ND443_00805 [UZX58727.1]
GH8 (1): ND443_00365 (BcsZ) [UZX58640.1]
GH13 (1): ND443_14815 (TreC) [UZX58187.1]
GH18 (1): ND443_09830 [UZX57314.1]
GH19 (1): ND443_11030 [UZX57526.1]
GH20 (1): ND443_04985 [UZX59445.1]
GH23 (5): ND443_12600 (MltF) [UZX57807.1]; ND443_10925 [UZX57505.1]; ND443_08935 [UZX57145.1]; ND443_13975 (MltC) [UZX58043.1]; ND443_02475 (SltY) [UZX59010.1]
GH23+CBM50+CBM50 (1): ND443_03800 (MltD) [UZX59236.1]
GH24 (2): ND443_09245 [UZX57201.1]; ND443_07585 [UZX59916.1]
GH73 (1): ND443_10140 (FlgJ) [UZX57365.1]
GH77 (1): ND443_00585 (MalQ) [UZX58683.1]
GH102 (1): ND443_13445 (MltA) [UZX57944.1]
GH103 (1): ND443_11770 (MltB) [UZX57663.1]
GH105 (1): ND443_02255 [UZX58977.1]
GH154 (1): ND443_02270 [UZX58980.1]
GH186 (1): ND443_06435 [UZX59709.1]
GHnc (3): ND443_17280 [UZX60268.1]; ND443_03350 [UZX59165.1]; ND443_06580 (MltG) [UZX59738.1]
GT2 (9): ND443_04690 [UZX59396.1]; ND443_00890 [UZX58742.1]; ND443_16555 [UZX58487.1]; ND443_14440 [UZX58122.1]; ND443_11285 [UZX57571.1]; ND443_13995 (fragment) [UZX58044.1]; ND443_06440 (MdoH) [UZX59710.1]; ND443_00355 (BcsA) [UZX58639.1]; ND443_08790 (ArnC) [UZX57121.1]
GT4 (1): ND443_01335 [UZX58824.1]
GT5 (1): ND443_00545 (GlgA) [UZX58675.1]
GT9 (4): ND443_16540 (RfaF) [UZX58484.1]; ND443_00885 [UZX58741.1]; ND443_16545 (RfaC) [UZX58485.1]; ND443_02290 (RfaQ) [UZX58984.1]
GT19 (1): ND443_13285 (LpxB) [UZX57913.1]
GT26 (1): ND443_16020 (RffM) [UZX58394.1]
GT28 (1): ND443_02835 (MurG) [UZX59075.1]
GT30 (1): ND443_16550 (WaaA) [UZX58486.1]
GT32 (1): ND443_15190 [UZX58256.1]
GT35 (3): ND443_04660 [UZX59391.1]; ND443_00580 (MalP) [UZX58682.1]; ND443_00550 (GlgP) [UZX58676.1]
GT51 (4): ND443_12435 (PbpC) [UZX57775.1]; ND443_14635 (MtgA) [UZX58152.1]; ND443_00695 (MrcA) [UZX58705.1]; ND443_03080 (MrcB) [UZX59120.1]
GT56 (1): ND443_16030 [UZX58396.1]
GT83 (1): ND443_08775 (ArnT) [UZX57118.1]
GT119 (2): ND443_02830 (FtsW) [UZX59074.1]; ND443_04815 (MrdB) [UZX59418.1]
GT120 (1): ND443_16025 (WzyE) [UZX58395.1]
GT121 (2): ND443_02295 [UZX58985.1]; ND443_10225 [UZX57382.1]
PL8 (2): ND443_02195 [UZX58965.1]; ND443_02180 [UZX58962.1]
CE9 (2): ND443_02240 (NagA) [UZX58974.1]; ND443_04955 (NagA) [UZX59440.1]
CE11 (1): ND443_02865 (LpxC) [UZX59081.1]
AA10 (1): ND443_01405 [UZX58836.1]
AA10+CBM5 (1): ND443_03500 (GbpA) [UZX59193.1]
CBM5+CBM5 (1): ND443_16120 [UZX58413.1]
CBM34+GH13 (1): ND443_04035 (MalZ) [UZX59277.1]
CBM48+GH13 (2): ND443_00530 (GlgB) [UZX58672.1]; ND443_00535 (GlgX) [UZX58673.1]
CBM50 (2): ND443_07325 (MepM) [UZX59870.1]; ND443_03250 (NlpD) [UZX59151.1]
CBM50+CBM50 (1): ND443_01520 (AmiB) [UZX60068.1]

Name of this entry: Yersinia ruckeri NVI-701.